A KEGG organism pathway
Organism: Leifsonia sp. PS1209 (Prokaryotes > Bacteria > Actinomycetota > Leifsonia)
Genes are placed on KEGG's reference pathway by orthology. The organism may not use every step.
Only part of this genome's gene assignments is listed here.

Reaction sequence 1
(1) L-Methionine => S-Adenosyl-L-methionine. Orthophosphate + Diphosphate + S-Adenosyl-L-methionine <=> ATP + L-Methionine + H2O (R00177, EC 2.5.1.6). Catalysed by S-adenosylmethionine synthetase: HF024_10745.
(2) S-Adenosyl-L-methionine => S-Adenosyl-L-homocysteine. S-Adenosyl-L-methionine + DNA cytosine <=> S-Adenosyl-L-homocysteine + 5-Methylcytosine in DNA (R04858, EC 2.1.1.37). Catalysed by DNA (cytosine-5)-methyltransferase 1: HF024_13425.
(3) S-Adenosyl-L-homocysteine => L-Homocysteine. S-Adenosyl-L-homocysteine + H2O <=> Adenosine + L-Homocysteine (R00192, EC 3.13.2.1). Catalysed by adenosylhomocysteinase: HF024_05255.
(4) L-Serine + L-Homocysteine => L-Cystathionine. L-Serine + L-Homocysteine <=> L-Cystathionine + H2O (R01290, EC 4.2.1.22). Catalysed by cystathionine beta-synthase: HF024_03750, HF024_13135.

Further reactions
* Tetrahydrofolate <=> 5,10-Methylenetetrahydrofolate. 5,10-Methylenetetrahydrofolate + Glycine + H2O <=> Tetrahydrofolate + L-Serine (R00945, EC 2.1.2.1). Catalysed by glycine hydroxymethyltransferase: HF024_14245.
* Betaine aldehyde => Betaine. Betaine aldehyde + NAD+ + H2O <=> Betaine + NADH + 2 H+ (R02565, EC 1.2.1.8). Catalysed by betaine-aldehyde dehydrogenase: HF024_06710.
* Betaine aldehyde => Betaine. Betaine aldehyde + NADP+ + H2O <=> Betaine + NADPH + 2 H+ (R02566, EC 1.2.1.8). Catalysed by betaine-aldehyde dehydrogenase: HF024_06710.
* Tetrahydrofolate <=> 5,10-Methylenetetrahydrofolate. [Protein]-S8-aminomethyldihydrolipoyllysine + Tetrahydrofolate <=> Dihydrolipoylprotein + 5,10-Methylenetetrahydrofolate + Ammonia (R04125, EC 2.1.2.10). Catalysed by glycine cleavage system T protein (aminomethyltransferase): gcvT (HF024_12255).
* Dihydrofolate <=> Tetrahydrofolate. Tetrahydrofolate + NAD+ <=> Dihydrofolate + NADH + H+ (R00936, EC 1.5.1.3). Catalysed by dihydrofolate reductase: HF024_11400.
* Dihydrofolate <=> Tetrahydrofolate. Tetrahydrofolate + NADP+ <=> Dihydrofolate + NADPH + H+ (R00939, EC 1.5.1.3). Catalysed by dihydrofolate reductase: HF024_11400.
* 5,10-Methenyltetrahydrofolate => Folinic acid. Folinic acid <=> 5,10-Methenyltetrahydrofolate + H2O (R02300, EC 2.1.2.10). Catalysed by glycine cleavage system T protein (aminomethyltransferase): gcvT.
* 5,10-Methenyltetrahydrofolate => Tetrahydrofolate. 5'-Phosphoribosylglycinamide + 5,10-Methenyltetrahydrofolate + H2O <=> 5'-Phosphoribosyl-N-formylglycinamide + Tetrahydrofolate (R04326, EC 2.1.2.2). Catalysed by phosphoribosylglycinamide formyltransferase 1: HF024_14475.
* 10-Formyltetrahydrofolate => Tetrahydrofolate. 10-Formyltetrahydrofolate + H2O <=> Formate + Tetrahydrofolate (R00944, EC 3.5.1.10). Catalysed by formyltetrahydrofolate deformylase: purU (HF024_14335).
* 10-Formyltetrahydrofolate <=> Tetrahydrofolate. 10-Formyltetrahydrofolate + 5'-Phosphoribosylglycinamide <=> Tetrahydrofolate + 5'-Phosphoribosyl-N-formylglycinamide (R04325, EC 2.1.2.2). Catalysed by phosphoribosylglycinamide formyltransferase 1: HF024_14475.
* 10-Formyltetrahydrofolate <=> Tetrahydrofolate. 10-Formyltetrahydrofolate + 1-(5'-Phosphoribosyl)-5-amino-4-imidazolecarboxamide <=> Tetrahydrofolate + 1-(5'-Phosphoribosyl)-5-formamido-4-imidazolecarboxamide (R04560, EC 2.1.2.3). Catalysed by phosphoribosylaminoimidazolecarboxamide formyltransferase / IMP cyclohydrolase: purH (HF024_14470).
* Folate => Tetrahydrofolate. Tetrahydrofolate + 2 NAD+ <=> Folate + 2 NADH + 2 H+ (R00937, EC 1.5.1.3). Catalysed by dihydrofolate reductase: HF024_11400.
* Folate => Tetrahydrofolate. Tetrahydrofolate + 2 NADP+ <=> Folate + 2 NADPH + 2 H+ (R00940, EC 1.5.1.3). Catalysed by dihydrofolate reductase: HF024_11400.
* Folate <=> Dihydrofolate. Dihydrofolate + NAD+ <=> Folate + NADH + H+ (R02235, EC 1.5.1.3). Catalysed by dihydrofolate reductase: HF024_11400.
* Folate <=> Dihydrofolate. Dihydrofolate + NADP+ <=> Folate + NADPH + H+ (R02236, EC 1.5.1.3). Catalysed by dihydrofolate reductase: HF024_11400.

Other genes on the map
* gcvP (HF024_12245): aminomethyl-transferring glycine dehydrogenase [K00281; EC 1.4.4.2]
* HF024_02650: aminomethyl-transferring glycine dehydrogenase subunit GcvPA [K00282; EC 1.4.4.2]
* HF024_02655: aminomethyl-transferring glycine dehydrogenase subunit GcvPB [K00283; EC 1.4.4.2]
* lpdA (HF024_11270): dihydrolipoyl dehydrogenase [K00382; EC 1.8.1.4]
* gcvH (HF024_12250): glycine cleavage system protein GcvH [K02437]

The pathway described above: One carbon pool by folate - Leifsonia sp. PS1209
KEGG pathway leif00670
Class: Metabolism > Metabolism of cofactors and vitamins

Modules complete in this genome
* Methionine degradation (M00035)
* Glycine cleavage system (M00621)
